EMBL GEMs Sphingomonas mali NBRC 15500: Fatty Acid Metabolism
Organism: Sphingomonas mali NBRC 15500
3 reactions.
The model file names no subsystems; reactions are grouped by the subsystem or pathway that their identifiers have in BiGG, VMH, KEGG or MetaCyc, so a group may be only a fragment of its pathway.

- H2O + Phosphatidylethanolamine (dihexadecanoyl, n-C16:0) → 2-Acyl-sn-glycero-3-phosphoethanolamine (n-C16:0) + H+ + Hexadecanoate (n-C16:0) in the cytosol. PLIPA1E160 (EC 3.1.1.32), no gene assigned.
- H2O + Phosphatidylethanolamine (dioctadecanoyl, n-C18:0) → 2-Acyl-sn-glycero-3-phosphoethanolamine (n-C18:0) + H+ + Octadecanoate (n-C18:0) in the cytosol. PLIPA1E180 (EC 3.1.1.32), no gene assigned.
- 3 H+ + Malonyl-CoA + 2 NADPH + Octadecanoate (n-C18:0) → CO2 + CoA + H2O + 2 NADP+ + Arachidic acid in the cytosol. FAS200, no gene assigned.